A KEGG organism pathway
Organism: Trachemys scripta elegans (red-eared slider) (Eukaryotes > Animals > Reptiles > Testudines)
Projected from a reference pathway through KEGG orthologs, so not all of it need apply to this organism.

## Interactions and regulation (reference wiring, genes placed by orthology)
  Key: -> activation, -| inhibition, => induced expression, =| repressed expression, --- binding, -+- dissociation, ..> indirect effect, -/- lost interaction, ... state change.
  L-Leucine -| SESN2
  SESN2 -| MIOS group (MIOS, WDR24, WDR59, SEC13)
  MIOS group -| DEPDC5/NPRL2/NPRL3
  DEPDC5/NPRL2/NPRL3 -| 117882525 [RRAGA_B]
  117882525 [RRAGA_B] --- RRAGC/RRAGD
  L-Arginine -| CASTOR1
  CASTOR1 -| MIOS group
  CASTOR1 --- CASTOR2
  SLC7A5 --- SLC3A2
  AMP -> PRKAA2/PRKAA1
  PRKAA2/PRKAA1 -> the complex of TSC1/TSC2 + 117873209 [TBC1D7] (phosphorylation)
  PRKAA2/PRKAA1 -| MTOR (phosphorylation)
  the complex of TSC1/TSC2 + 117873209 [TBC1D7] -| RHEB
  RHEB -> MTOR
  MTOR --- MLST8; TELO2; RPTOR; TTI1
  MTOR -> CLIP1; GRB10; LPIN1/LPIN2/LPIN3; RPS6KB1/RPS6KB2 (phosphorylation)
  MTOR -| ULK1/ULK2; EIF4EBP1 (phosphorylation)
  TELO2 --- TTI1
  EIF4EBP1 -| EIF4E1B/EIF4E2/EIF4E
  RPS6KB1/RPS6KB2 -> EIF4B; RPS6 (phosphorylation)
  the complex of STK11 + STRADA/STRADB + CAB39/CAB39L -> PRKAA2/PRKAA1 (phosphorylation)
  SLC38A9 -> LAMTOR1 group (LAMTOR1, LAMTOR2, LAMTOR3, LAMTOR5)
  LAMTOR1 group -> the complex of 117882525 [RRAGA_B] + RRAGC/RRAGD
  the complex of 117882525 [RRAGA_B] + RRAGC/RRAGD -> MTOR
  ATP6V1A group (ATP6V1A, ATP6V1B1, ATP6V1B2, ATP6V1C2, ATP6V1C1, ATP6V1D, ATP6V1E1, ATP6V1G3, ATP6V1G1, ATP6V1H, 117869553 [ATPeV1A]) -> LAMTOR1 group
  FNIP1/FNIP2 --- FLCN
  the complex of FLCN + FNIP1/FNIP2 -> the complex of 117882525 [RRAGA_B] + RRAGC/RRAGD
  SKP2 -| 117882525 [RRAGA_B] (ubiquitination)
  RNF152 -| 117882525 [RRAGA_B] (ubiquitination)
  WNT1 group (WNT1, WNT2, WNT2B, WNT3, WNT3A, WNT4, WNT5A, WNT5B, WNT7A, WNT7B, WNT8B, WNT8A, WNT9B, WNT9A, WNT10A, WNT11, WNT16, 117875404 [WNT4], 117883276 [WNT11]) -> the complex of FZD1 group (FZD1, FZD7, FZD2, FZD3, FZD4, FZD8, FZD5, FZD6, FZD9, FZD10) + LRP5/LRP6
  the complex of FZD1 group + LRP5/LRP6 -> DVL1/DVL3
  DVL1/DVL3 -| GSK3B
  GSK3B -> the complex of TSC1/TSC2 + 117873209 [TBC1D7] (phosphorylation)
  FZD1 group --- LRP5/LRP6
  TNFRSF1A -> IKBKB
  IKBKB -| the complex of TSC1/TSC2 + 117873209 [TBC1D7] (phosphorylation)
  DDIT4 -> the complex of TSC1/TSC2 + 117873209 [TBC1D7]
  DEPTOR/117873919 [DEPTOR]/117885347 [DEPTOR] -| MTOR
  PTEN -| Phosphatidylinositol-3,4,5-trisphosphate (phosphorylation)
  Phosphatidylinositol-3,4,5-trisphosphate -> PDPK1
  PDPK1 -> AKT3/AKT2/AKT1 (phosphorylation)
  AKT3/AKT2/AKT1 -> CHUK
  AKT3/AKT2/AKT1 -| the complex of TSC1/TSC2 + 117873209 [TBC1D7] (phosphorylation)
  CHUK -> MTOR (phosphorylation)
  MTOR --- RICTOR
  MTOR -> RHOA/117888631 [RHOA]; PRKCA/PRKCB/PRKCG; 117874915 [SGK1] (phosphorylation)
  RICTOR --- MAPKAP1; PRR5/PRR5L
  IGF1/INS -> IGF1R/117869064 [INSR]
  IGF1R/117869064 [INSR] -> GRB2; IRS1
  GRB2 -> SOS1/SOS2
  SOS1/SOS2 -> HRAS/KRAS/NRAS
  HRAS/KRAS/NRAS -> BRAF/RAF1
  BRAF/RAF1 -> MAP2K1/MAP2K2 (phosphorylation)
  MAP2K1/MAP2K2 -> MAPK1 (phosphorylation)
  MAPK1 -> RPS6KA1 group (RPS6KA1, RPS6KA2, RPS6KA3, 117882584 [RPS6KA]) (phosphorylation)
  MAPK1 -| the complex of TSC1/TSC2 + 117873209 [TBC1D7] (phosphorylation)
  RPS6KA1 group -| the complex of TSC1/TSC2 + 117873209 [TBC1D7] (phosphorylation)
  IRS1 -> PIK3CD group (PIK3CD, PIK3CA, PIK3CB, PIK3R2, PIK3R1, 117881251 [PIK3R1_2_3]) (phosphorylation)
  PIK3CD group -> Phosphatidylinositol-3,4,5-trisphosphate
  PIK3CD group -> MTOR (phosphorylation)
  GRB10 -| IGF1R/117869064 [INSR]
  RPS6KB1/RPS6KB2 -| IRS1 (phosphorylation)

## Genes
  SLC7A5 (117886493): large neutral amino acids transporter small subunit 1 [K13780]
  SLC3A2 (117880174): 4F2 cell-surface antigen heavy chain [K06519]
  SLC38A9 (117879183): sodium-coupled neutral amino acid transporter 9 isoform X1 [K14995]
  117869553: V-type proton ATPase catalytic subunit A-like [K02145; EC 7.1.2.2]
  ATP6V1A (117886381): V-type proton ATPase catalytic subunit A [K02145; EC 7.1.2.2]
  ATP6V1B1 (117878418): V-type proton ATPase subunit B, kidney isoform [K02147]
  ATP6V1B2 (117872994): V-type proton ATPase subunit B, brain isoform [K02147]
  ATP6V1C2 (117875304): V-type proton ATPase subunit C 2 isoform X1 [K02148]
  ATP6V1C1 (117873729): V-type proton ATPase subunit C 1 [K02148]
  ATP6V1D (117876886): V-type proton ATPase subunit D [K02149]
  ATP6V1E1 (117882696): V-type proton ATPase subunit E 1 [K02150]
  ATP6V1G3 (117882291): V-type proton ATPase subunit G 3 [K02152]
  ATP6V1G1 (117867133): V-type proton ATPase subunit G 1 [K02152]
  ATP6V1H (117873485): V-type proton ATPase subunit H isoform X1 [K02144]
  LAMTOR1 (117871346): ragulator complex protein LAMTOR1 [K20397]
  LAMTOR2 (117869805): ragulator complex protein LAMTOR2 [K20398]
  LAMTOR3 (117877772): ragulator complex protein LAMTOR3 [K04370]
  LAMTOR5 (117875935): ragulator complex protein LAMTOR5 isoform X1 [K16344]
  FLCN (117884054): folliculin [K09594]
  FNIP1 (117881302): folliculin-interacting protein 1 isoform X1 [K20400]
  FNIP2 (117878483): folliculin-interacting protein 2 isoform X1 [K20401]
  117882525: ras-related GTP-binding protein A isoform X1 [K16185]
  RRAGC (117868152): ras-related GTP-binding protein C [K16186]
  RRAGD (117875108): ras-related GTP-binding protein D isoform X1 [K16186]
  SESN2 (117868244): sestrin-2 [K20394]
  CASTOR1 (117888014): cytosolic arginine sensor for mTORC1 subunit 1 isoform X1 [K23080]
  CASTOR2 (117867412): cytosolic arginine sensor for mTORC1 subunit 2 [K23081]
  MIOS (117872245): GATOR complex protein MIOS [K20407]
  WDR24 (117884026): GATOR complex protein WDR24 [K20408]
  WDR59 (117886697): GATOR complex protein WDR59 isoform X1 [K20409]
  SEC13 (117880807): protein SEC13 homolog [K14004]
  DEPDC5 (117887892): GATOR complex protein DEPDC5 isoform X1 [K20404]
  NPRL2 (117880133): GATOR complex protein NPRL2 [K20405]
  NPRL3 (117883606): GATOR complex protein NPRL3 isoform X1 [K20406]
  SKP2 (117879165): S-phase kinase-associated protein 2 [K03875]
  RNF152 (117873069): E3 ubiquitin-protein ligase RNF152 [K15705; EC 2.3.2.27]
  RPTOR (117887235): regulatory-associated protein of mTOR isoform X1 [K07204]
  MTOR (117867798): serine/threonine-protein kinase mTOR isoform X1 [K07203; EC 2.7.11.1]
  DEPTOR (117873777): DEP domain-containing mTOR-interacting protein isoform X1 [K20402]
  117873919: DEP domain-containing mTOR-interacting protein isoform X1 [K20402]
  117885347: DEP domain-containing mTOR-interacting protein-like isoform X1 [K20402]
  MLST8 (117883816): target of rapamycin complex subunit LST8 [K08266]
  TELO2 (117884097): telomere length regulation protein TEL2 homolog isoform X1 [K11137]
  TTI1 (117886050): TELO2-interacting protein 1 homolog isoform X1 [K20403]
  CLIP1 (117888124): CAP-Gly domain-containing linker protein 1 isoform X1 [K10421]
  GRB10 (117872655): growth factor receptor-bound protein 10 isoform X1 [K20064]
  LPIN1 (117875309): phosphatidate phosphatase LPIN1 isoform X1 [K15728; EC 3.1.3.4]
  LPIN2 (117873381): phosphatidate phosphatase LPIN2 isoform X1 [K15728; EC 3.1.3.4]
  LPIN3 (117886314): phosphatidate phosphatase LPIN3 [K15728; EC 3.1.3.4]
  ULK1 (117887991): serine/threonine-protein kinase ULK1 isoform X1 [K21357; EC 2.7.11.1]
  ULK2 (117867736): serine/threonine-protein kinase ULK2 isoform X1 [K08269; EC 2.7.11.1]
  EIF4EBP1 (117873012): eukaryotic translation initiation factor 4E-binding protein 1 [K07205]
  EIF4E1B (117881759): eukaryotic translation initiation factor 4E type 1B isoform X1 [K03259]
  EIF4E2 (117882773): eukaryotic translation initiation factor 4E type 2 isoform X1 [K03259]
  EIF4E (117878011): eukaryotic translation initiation factor 4E isoform X1 [K03259]
  RPS6KB1 (117867436): ribosomal protein S6 kinase beta-1 isoform X1 [K04688; EC 2.7.11.1]
  RPS6KB2 (117876021): ribosomal protein S6 kinase beta-2 [K04688; EC 2.7.11.1]
  EIF4B (117888450): eukaryotic translation initiation factor 4B isoform X1 [K03258]
  RPS6 (117878914): 40S ribosomal protein S6 [K02991]
  STRADA (117869272): STE20-related kinase adapter protein alpha [K08271]
  STRADB (117884822): STE20-related kinase adapter protein beta [K17532]
  STK11 (117868836): serine/threonine-protein kinase STK11 [K07298; EC 2.7.11.1]
  CAB39 (117882609): calcium-binding protein 39 [K08272]
  CAB39L (117870978): calcium-binding protein 39-like [K08272]
  PRKAA2 (117881783): 5'-AMP-activated protein kinase catalytic subunit alpha-2 [K07198; EC 2.7.11.31]
  PRKAA1 (117878857): 5'-AMP-activated protein kinase catalytic subunit alpha-1 isoform X1 [K07198; EC 2.7.11.31]
  TSC1 (117867206): hamartin isoform X1 [K07206]
  TSC2 (117883582): tuberin isoform X1 [K07207]
  117873209: TBC1 domain family member 7 isoform X1 [K20396]
  RHEB (117872015): GTP-binding protein Rheb isoform X1 [K07208]
  DDIT4 (117880751): DNA damage-inducible transcript 4 protein [K08270]
  WNT1 (117888985): proto-oncogene Wnt-1 [K03209]
  WNT2 (117876570): protein Wnt-2 [K00182]
  WNT2B (117877465): protein Wnt-2b isoform X1 [K00182]
  WNT3 (117869225): LOW QUALITY PROTEIN: proto-oncogene Wnt-3 [K00312]
  WNT3A (117871505): protein Wnt-3a [K00312]
  WNT4 (117867890): protein Wnt-4 isoform X1 [K00408]
  117875404: protein Wnt-4-like [K00408]
  WNT5A (117880460): protein Wnt-5a [K00444]
  WNT5B (117882521): protein Wnt-5b isoform X1 [K00444]
  WNT7A (117880932): protein Wnt-7a isoform X1 [K00572]
  WNT7B (117870798): protein Wnt-7b isoform X1 [K00572]
  WNT8B (117880363): protein Wnt-8b [K00714]
  WNT8A (117881833): protein Wnt-8a [K00714]
  WNT9B (117869345): protein Wnt-9b [K01064]
  WNT9A (117871930): protein Wnt-9a [K01064]
  WNT10A (117884911): protein Wnt-10a [K01357]
  117883276: protein Wnt-11b-like [K01384]
  WNT11 (117871303): protein Wnt-11 isoform X1 [K01384]
  WNT16 (117876404): protein Wnt-16 [K01558]
  FZD1 (117872193): frizzled-1 [K02432]
  FZD7 (117884988): frizzled-7 [K02432]
  FZD2 (117869169): frizzled-2 [K02235]
  FZD3 (117875422): frizzled-3 [K02329]
  FZD4 (117871237): frizzled-4 isoform X1 [K02354]
  FZD8 (117872066): frizzled-8 [K02375]
  FZD5 (117885201): frizzled-5 [K02375]
  FZD6 (117873731): frizzled-6 isoform X1 [K02376]
  FZD9 (117867605): frizzled-9 [K02842]
  FZD10 (117888298): frizzled-10 [K02842]
  LRP5 (117877339): low-density lipoprotein receptor-related protein 5 isoform X1 [K03068]
  LRP6 (117884177): low-density lipoprotein receptor-related protein 6 isoform X1 [K03068]
  DVL1 (117867885): segment polarity protein dishevelled homolog DVL-1 isoform X1 [K02353]
  DVL3 (117882795): segment polarity protein dishevelled homolog DVL-3 isoform X1 [K02353]
  GSK3B (117886617): glycogen synthase kinase-3 beta isoform X1 [K03083; EC 2.7.11.26]
  TNFRSF1A (117886471): tumor necrosis factor receptor superfamily member 1A isoform X1 [K03158]
  IKBKB (117873054): inhibitor of nuclear factor kappa-B kinase subunit beta isoform X1 [K07209; EC 2.7.11.10]
  INS (117876752): insulin [K04526]
  IGF1 (117881442): insulin-like growth factor I [K05459]
  117869064: insulin receptor-like isoform X1 [K04527; EC 2.7.10.1]
  IGF1R (117884524): insulin-like growth factor 1 receptor [K05087; EC 2.7.10.1]
  GRB2 (117887352): growth factor receptor-bound protein 2 [K04364]
  SOS1 (117874155): son of sevenless homolog 1 isoform X1 [K03099]
  SOS2 (117876099): son of sevenless homolog 2 [K03099]
  HRAS (117877347): GTPase HRas [K02833]
  KRAS (117883516): GTPase KRas isoform X1 [K07827]
  NRAS (117875723): GTPase NRas [K07828]
  BRAF (117881799): serine/threonine-protein kinase B-raf isoform X1 [K04365; EC 2.7.11.1]
  RAF1 (117879804): RAF proto-oncogene serine/threonine-protein kinase isoform X1 [K04366; EC 2.7.11.1]
  MAP2K1 (117883780): dual specificity mitogen-activated protein kinase kinase 1 isoform X1 [K04368; EC 2.7.12.2]
  MAP2K2 (117868754): dual specificity mitogen-activated protein kinase kinase 2 [K04369; EC 2.7.12.2]
  MAPK1 (117887996): mitogen-activated protein kinase 1 [K04371; EC 2.7.11.24]
  RPS6KA1 (117868249): ribosomal protein S6 kinase alpha-1 isoform X1 [K04373; EC 2.7.11.1]
  RPS6KA2 (117874768): ribosomal protein S6 kinase alpha-2 isoform X1 [K04373; EC 2.7.11.1]
  RPS6KA3 (117869024): ribosomal protein S6 kinase alpha-3 isoform X1 [K04373; EC 2.7.11.1]
  117882584: ribosomal protein S6 kinase alpha-6 [K04373; EC 2.7.11.1]
  IRS1 (117882685): insulin receptor substrate 1 [K16172]
  117881251: phosphatidylinositol 3-kinase regulatory subunit gamma isoform X1 [K02649]
  PIK3R2 (117868848): phosphatidylinositol 3-kinase regulatory subunit beta isoform X1 [K02649]
  PIK3R1 (117879552): phosphatidylinositol 3-kinase regulatory subunit alpha isoform X1 [K02649]
  PIK3CD (117867910): phosphatidylinositol 4,5-bisphosphate 3-kinase catalytic subunit delta isoform isoform X1 [K00922; EC 2.7.1.153]
  PIK3CA (117882413): phosphatidylinositol 4,5-bisphosphate 3-kinase catalytic subunit alpha isoform [K00922; EC 2.7.1.153]
  PIK3CB (117882483): phosphatidylinositol 4,5-bisphosphate 3-kinase catalytic subunit beta isoform isoform X1 [K00922; EC 2.7.1.153]
  PTEN (117880573): phosphatidylinositol 3,4,5-trisphosphate 3-phosphatase and dual-specificity protein phosphatase PTEN [K01110; EC 3.1.3.16, 3.1.3.48, 3.1.3.67]
  PDPK1 (117883619): 3-phosphoinositide-dependent protein kinase 1 isoform X1 [K06276; EC 2.7.11.1]
  AKT3 (117874665): RAC-gamma serine/threonine-protein kinase isoform X1 [K04456; EC 2.7.11.1]
  AKT2 (117888624): RAC-beta serine/threonine-protein kinase [K04456; EC 2.7.11.1]
  AKT1 (117876213): RAC-alpha serine/threonine-protein kinase [K04456; EC 2.7.11.1]
  CHUK (117879818): inhibitor of nuclear factor kappa-B kinase subunit alpha [K04467; EC 2.7.11.10]
  MAPKAP1 (117889445): target of rapamycin complex 2 subunit MAPKAP1 isoform X1 [K20410]
  RICTOR (117879625): rapamycin-insensitive companion of mTOR isoform X1 [K08267]
  PRR5 (117883936): proline-rich protein 5 isoform X1 [K20411]
  PRR5L (117877002): proline-rich protein 5-like isoform X1 [K20411]
  RHOA (117880295): transforming protein RhoA [K04513]
  117888631: transforming protein RhoA-like [K04513]
  PRKCA (117887796): protein kinase C alpha type isoform X1 [K02677; EC 2.7.11.13]
  PRKCB (117884391): protein kinase C beta type isoform X1 [K19662; EC 2.7.11.13]
  PRKCG (117870501): protein kinase C gamma type [K19663; EC 2.7.11.13]
  117874915: serine/threonine-protein kinase Sgk1 isoform X1 [K13302; EC 2.7.11.1]

## Compounds on the reference map, across all species
AMP; L-Arginine; L-Leucine; Phosphatidylinositol-3,4,5-trisphosphate

This pathway is mTOR signaling pathway - Trachemys scripta elegans (red-eared slider).
KEGG pathway tst04150
Class: Environmental Information Processing > Signal transduction

The mammalian (mechanistic) target of rapamycin (mTOR) is a highly conserved serine/threonine protein kinase, which exists in two complexes termed mTOR complex 1 (mTORC1) and 2 (mTORC2). mTORC1 contains mTOR, Raptor, PRAS40, Deptor, mLST8, Tel2 and Tti1. mTORC1 is activated by the presence of growth factors, amino acids, energy status, stress and oxygen levels to regulate several biological processes, including lipid metabolism, autophagy, protein synthesis and ribosome biogenesis. On the other hand, mTORC2, which consists of mTOR, mSin1, Rictor, Protor, Deptor, mLST8, Tel2 and Tti1, responds to growth factors and controls cytoskeletal organization, metabolism and survival.

## Related pathways
  Glycerolipid metabolism; MAPK signaling pathway; Autophagy - animal; Regulation of actin cytoskeleton; Insulin signaling pathway
